L-histidine biosynthesis in Simplicispira metamorpha

Class: Amino-acid biosynthesis. Proteins placed by automatic annotation (unreviewed entries).

Sub-pathway: L-histidine from 5-phospho-alpha-D-ribose 1-diphosphate
Step 1 of 9: ATP phosphoribosyltransferase (EC 2.4.2.17). Genes: hisG (EV674_12730, A0A4R2N3R6)
  1-(5-phospho-beta-D-ribosyl)-ATP + diphosphate = 5-phospho-alpha-D-ribose 1-diphosphate + ATP [RHEA:18473]
Step 2 of 9: phosphoribosyl-ATP diphosphatase (EC 3.6.1.31). Genes: hisE (EV674_12746, A0A4V2SJG6)
  1-(5-phospho-beta-D-ribosyl)-ATP + H2O = 1-(5-phospho-beta-D-ribosyl)-5'-AMP + diphosphate + H(+) [RHEA:22828]
Step 3 of 9: phosphoribosyl-AMP cyclohydrolase (EC 3.5.4.19); phosphoribosyl-ATP diphosphatase (EC 3.6.1.31). Genes: hisI (EV674_12745, A0A4R2N422)
  1-(5-phospho-beta-D-ribosyl)-5'-AMP + H2O = 1-(5-phospho-beta-D-ribosyl)-5-[(5-phospho-beta-D-ribosylamino)methylideneamino]imidazole-4-carboxamide [RHEA:20049]
  1-(5-phospho-beta-D-ribosyl)-ATP + H2O = 1-(5-phospho-beta-D-ribosyl)-5'-AMP + diphosphate + H(+) [RHEA:22828]
Step 4 of 9: 1-(5-phosphoribosyl)-5-[(5-phosphoribosylamino)methylideneamino]imidazole-4-carboxamide isomerase (EC 5.3.1.16). Genes: hisA (EV674_12736, A0A4V2SJG0)
  1-(5-phospho-beta-D-ribosyl)-5-[(5-phospho-beta-D-ribosylamino)methylideneamino]imidazole-4-carboxamide = 5-[(5-phospho-1-deoxy-D-ribulos-1-ylimino)methylamino]-1-(5-phospho-beta-D-ribosyl)imidazole-4-carboxamide [RHEA:15469]
Step 5 of 9: imidazole glycerol-phosphate synthase (EC 4.3.2.10). Genes: hisF (EV674_12744, A0A4R2N3W9)
  5-[(5-phospho-1-deoxy-D-ribulos-1-ylimino)methylamino]-1-(5-phospho-beta-D-ribosyl)imidazole-4-carboxamide + L-glutamine = D-erythro-1-(imidazol-4-yl)glycerol 3-phosphate + 5-amino-1-(5-phospho-beta-D-ribosyl)imidazole-4-carboxamide + L-glutamate + H(+) [RHEA:24793]
Step 5 of 9: imidazole glycerol-phosphate synthase (EC 4.3.2.10); glutaminase (EC 3.5.1.2). Genes: hisH (EV674_12735, A0A4R2N408)
  5-[(5-phospho-1-deoxy-D-ribulos-1-ylimino)methylamino]-1-(5-phospho-beta-D-ribosyl)imidazole-4-carboxamide + L-glutamine = D-erythro-1-(imidazol-4-yl)glycerol 3-phosphate + 5-amino-1-(5-phospho-beta-D-ribosyl)imidazole-4-carboxamide + L-glutamate + H(+) [RHEA:24793]
  L-glutamine + H2O = L-glutamate + NH4(+) [RHEA:15889]
Step 6 of 9: imidazoleglycerol-phosphate dehydratase (EC 4.2.1.19). Genes: hisB (EV674_12734, A0A4R2N3W1)
  D-erythro-1-(imidazol-4-yl)glycerol 3-phosphate = 3-(imidazol-4-yl)-2-oxopropyl phosphate + H2O [RHEA:11040]
Step 7 of 9: histidinol-phosphate transaminase (EC 2.6.1.9). Genes: hisC (EV674_12733, A0A4R2N3Y9)
  L-histidinol phosphate + 2-oxoglutarate = 3-(imidazol-4-yl)-2-oxopropyl phosphate + L-glutamate [RHEA:23744]
Step 9 of 9: histidinol dehydrogenase (EC 1.1.1.23). Genes: hisD (EV674_12732, A0A4R2N3T7)
  L-histidinol + 2 NAD(+) + H2O = L-histidine + 2 NADH + 3 H(+) [RHEA:20641]
